Protoheme biosynthesis in Candidatus Deianiraea vastatrix

Class: Porphyrin-containing compound metabolism. Proteins placed by automatic annotation (unreviewed entries).

Sub-pathway: protoheme from protoporphyrin-IX
Step 1 of 1: protoporphyrin ferrochelatase (EC 4.98.1.1); coproporphyrin ferrochelatase (EC 4.99.1.9). Genes: hemH (Deia_00709, A0A5B8XE40)
  heme b + 2 H(+) = protoporphyrin IX + Fe(2+) [RHEA:22584]
  Fe-coproporphyrin III + 2 H(+) = coproporphyrin III + Fe(2+) [RHEA:49572]
